Organism: Eucalyptus grandis
Source: MapMan bin assignment (PLAZA 5.0)

Genes assigned to this bin (2):
- LOC104434577 (transcriptional adapter ADA2a)
- LOC104447525 (transcriptional adapter ADA2b)

MapMan bin: RNA biosynthesis > RNA polymerase II-dependent transcription > transcription co-activation > SAGA complex > HAT histone acetyltransferase module > component ADA2
Identifier: 15.3.4.3.1.2
Parent bin: RNA biosynthesis > RNA polymerase II-dependent transcription > transcription co-activation > SAGA complex > HAT histone acetyltransferase module
